A KEGG organism pathway
Organism: Alnus glutinosa (common alder) (Eukaryotes > Plants > Eudicots > Birch family)
The steps and any description are KEGG's general ones. This genome's genes are matched to them by orthology.

Interactions and regulation (reference wiring, genes placed by orthology)
  Key: -> activation, -| inhibition, => induced expression, =| repressed expression, --- binding, -+- dissociation, ..> indirect effect, -/- lost interaction, ... state change.
  133857874 [RAB5A] group (133857874 [RAB5A], 133863359 [RAB5A], 133863363 [RAB5A], 133863364 [RAB5A], 133863370 [RAB5A], 133863890 [RAB5A], 133864997 [RAB5A], 133868350 [RAB5A]) --- 133866411 [PIK3C3]
  133857336 [RAB7A] group (133857336 [RAB7A], 133857814 [RAB7A], 133863458 [RAB7A], 133867359 [RAB7A], 133882424 [RAB7A]) --- the complex of 133851251 [TUBA] group (133851251 [TUBA], 133859712 [TUBA], 133866694 [TUBA], 133872624 [TUBA], 133877323 [TUBA], 133882625 [TUBA]) + 133854159 [TUBB] group (133854159 [TUBB], 133854484 [TUBB], 133861735 [TUBB], 133866462 [TUBB], 133867976 [TUBB], 133870328 [TUBB], 133872194 [TUBB], 133872484 [TUBB], 133877304 [TUBB], 133877307 [TUBB])
  133851251 [TUBA] group --- 133854159 [TUBB] group

Genes
  133862054: dynamin-2A-like [K01528; EC 3.6.5.5]
  133881545: dynamin-2A [K01528; EC 3.6.5.5]
  133873940: syntaxin-81 [K08492]
  133859244: 25.3 kDa vesicle transport protein SEC22-1 [K08517]
  133865052: 25.3 kDa vesicle transport protein SEC22-1-like [K08517]
  133865059: 25.3 kDa vesicle transport protein SEC22-1 [K08517]
  133854139: vacuolar protein sorting-associated protein 9A-like [K20131]
  133862081: vacuolar protein sorting-associated protein 9A-like isoform X1 [K20131]
  133857874: ras-related protein RHN1-like isoform X1 [K07887]
  133863359: ras-related protein RABF1-like [K07887]
  133863363: ras-related protein RABF1-like [K07887]
  133863364: uncharacterized protein LOC133863364 [K07887]
  133863370: uncharacterized protein LOC133863370 [K07887]
  133863890: ras-related protein RABF1 [K07887]
  133864997: ras-related protein RHN1-like isoform X1 [K07887]
  133868350: ras-related protein RABF2a isoform X1 [K07887]
  133866411: phosphatidylinositol 3-kinase, root isoform [K00914; EC 2.7.1.137]
  133863561: V-type proton ATPase catalytic subunit A [K02145; EC 7.1.2.2]
  133881764: V-type proton ATPase subunit B2 [K02147]
  133860075: V-type proton ATPase subunit C [K02148]
  133857764: V-type proton ATPase subunit D-like [K02149]
  133861672: V-type proton ATPase subunit D [K02149]
  133854975: V-type proton ATPase subunit E [K02150]
  133872427: V-type proton ATPase subunit E2 [K02150]
  133851925: V-type proton ATPase subunit F [K02151]
  133870109: V-type proton ATPase subunit F-like [K02151]
  133862424: V-type proton ATPase subunit G-like [K02152]
  133870196: V-type proton ATPase subunit G1-like [K02152]
  133872448: V-type proton ATPase subunit G-like [K02152]
  133875392: V-type proton ATPase subunit e1-like isoform X1 [K02153]
  133878046: V-type proton ATPase subunit e1 [K02153]
  133871224: V-type proton ATPase subunit a3-like [K02154]
  133877512: V-type proton ATPase subunit a1 [K02154]
  133881627: V-type proton ATPase subunit a3 [K02154]
  133859731: V-type proton ATPase subunit d2 [K02146]
  133855328: V-type proton ATPase subunit H [K02144]
  133852266: V-type proton ATPase 16 kDa proteolipid subunit [K02155]
  133854828: V-type proton ATPase 16 kDa proteolipid subunit-like [K02155]
  133870426: V-type proton ATPase 16 kDa proteolipid subunit [K02155]
  133882170: V-type proton ATPase 16 kDa proteolipid subunit [K02155]
  133872025: V-type proton ATPase subunit c''2 [K03661]
  133877987: vacuolar fusion protein MON1 homolog [K20195]
  133877577: vacuolar fusion protein CCZ1 homolog B-like isoform X1 [K27045]
  133857336: ras-related protein Rab7 isoform X1 [K07897; EC 3.6.5.2]
  133857814: ras-related protein Rab7-like [K07897; EC 3.6.5.2]
  133863458: ras-related protein Rab7 [K07897; EC 3.6.5.2]
  133867359: ras-related protein Rab7 [K07897; EC 3.6.5.2]
  133882424: ras-related protein Rab7 [K07897; EC 3.6.5.2]
  133856589: uncharacterized protein LOC133856589 [K10418]
  133858101: uncharacterized protein LOC133858101 [K10418]
  133861703: dynein light chain 1, cytoplasmic-like [K10418]
  133864584: dynein light chain 1, cytoplasmic [K10418]
  133875803: uncharacterized protein LOC133875803 [K10418]
  133875812: uncharacterized protein LOC133875812 [K10418]
  133877100: dynein light chain 1, cytoplasmic [K10418]
  133880724: uncharacterized protein LOC133880724 [K10418]
  133851251: tubulin alpha-1 chain [K07374]
  133859712: tubulin alpha chain-like [K07374]
  133866694: tubulin alpha chain-like [K07374]
  133872624: tubulin alpha-5 chain [K07374]
  133877323: tubulin alpha-3 chain [K07374]
  133882625: tubulin alpha chain [K07374]
  133854159: tubulin beta chain-like [K07375]
  133854484: tubulin beta-2 chain-like [K07375]
  133861735: tubulin beta-1 chain [K07375]
  133866462: tubulin beta chain-like [K07375]
  133867976: tubulin beta chain [K07375]
  133870328: tubulin beta chain-like [K07375]
  133872194: tubulin beta-1 chain-like [K07375]
  133872484: tubulin beta-5 chain [K07375]
  133877304: tubulin beta-5 chain-like [K07375]
  133877307: tubulin beta-2 chain [K07375]
  133862972: vacuolar sorting protein 39 [K20183]
  133851419: vacuolar protein-sorting-associated protein 11 homolog [K20179]
  133877468: vacuolar protein sorting-associated protein 41 homolog [K20184]
  133877565: protein VACUOLELESS1 [K20180]
  133860785: vacuolar sorting protein 18 [K20181]
  133864099: vacuolar protein-sorting-associated protein 33 homolog [K20182]
  133857886: 1-phosphatidylinositol-3-phosphate 5-kinase FAB1A [K00921; EC 2.7.1.150]
  133863595: 1-phosphatidylinositol-3-phosphate 5-kinase FAB1B isoform X1 [K00921; EC 2.7.1.150]
  133867340: putative 1-phosphatidylinositol-3-phosphate 5-kinase FAB1D isoform X1 [K00921; EC 2.7.1.150]
  133876652: putative 1-phosphatidylinositol-3-phosphate 5-kinase FAB1C [K00921; EC 2.7.1.150]
  133851480: LOW QUALITY PROTEIN: cathepsin B-like protease 3 [K01363; EC 3.4.22.1]
  133868295: uncharacterized protein LOC133868295 [K10956]
  133870994: preprotein translocase subunit SCY1, chloroplastic isoform X1 [K10956]
  133874852: uncharacterized protein LOC133874852 [K10956]
  133877762: protein transport protein Sec61 subunit beta [K09481]
  133878829: protein transport protein Sec61 subunit beta [K09481]
  133860032: protein transport protein Sec61 subunit gamma-like [K07342]
  133876564: protein transport protein Sec61 subunit gamma [K07342]
  133851437: calreticulin [K08057]
  133852169: calreticulin-3-like [K08057]
  133879038: calreticulin-3-like [K08057]
  133863499: calnexin homolog [K08054]
  133874654: calnexin homolog 1-like [K08054]
  133851230: rac-like GTP-binding protein RHO1 [K04392]
  133857075: rac-like GTP-binding protein ARAC7 [K04392]
  133860729: rac-like GTP-binding protein RAC2 [K04392]
  133868442: rac-like GTP-binding protein RAC13 [K04392]
  133870760: rac-like GTP-binding protein 5 [K04392]
  133874867: rac-like GTP-binding protein 3 [K04392]
  133879724: rac-like GTP-binding protein RAC2 isoform X1 [K04392]
  133881558: rac-like GTP-binding protein RAC1 [K04392]
  133864220: beclin-1-like protein [K08334]
  133872196: vacuolar protein sorting 38 isoform X1 [K21249]
  133856666: serine/threonine-protein kinase VPS15 isoform X1 [K08333; EC 2.7.11.1]
  133852215: autophagy-related protein 8i-like [K08341]
  133854915: autophagy-related protein 8f [K08341]
  133861640: autophagy-related protein 8C-like [K08341]
  133867828: autophagy-related protein 8C-like [K08341]
  133875835: autophagy-related protein 8C-like [K08341]
  133878625: autophagy-related protein 8i [K08341]
  133880035: autophagy-related protein 8f isoform X1 [K08341]
  133868541: cysteine protease ATG4-like isoform X1 [K08342; EC 3.4.22.-]
  133874860: autophagy protein 5 isoform X1 [K08339]
  133864123: ubiquitin-like protein ATG12 isoform X1 [K08336]
  133874701: autophagy-related protein 16 [K17890]
  133869685: ubiquitin-like modifier-activating enzyme atg7 [K08337]
  133870932: autophagy-related protein 3-like [K08343]
  133880563: autophagy-related protein 3 [K08343]
  133856488: vesicle-associated membrane protein 711-like [K08515]
  133856938: vesicle-associated membrane protein 722 [K08515]
  133868098: vesicle-associated membrane protein 722-like [K08515]
  133871874: vesicle-associated membrane protein 711 [K08515]
  133877984: vesicle-associated membrane protein 714 [K08515]
  133879633: vesicle-associated membrane protein 727 [K08515]
  133880387: vesicle-associated membrane protein 724 [K08515]
  133871204: uncharacterized protein LOC133871204 [K22644]

The pathway described above: Phagosome - Alnus glutinosa (common alder)
KEGG pathway aglu04145
Class: Cellular Processes > Transport and catabolism
